Glycine cleavage in Desulfolithobacter dissulfuricans GF1

Genome GCF_025998535.1 (Thermodesulfobacteriota); 1 of 5 orthologous groups present.

- Lpd, Dihydrolipoyl dehydrogenase (COG1249; EC 1.8.1.4): GF1_RS14435 (WP_267927254.1, 138 aa)
Not found in this genome: GcvP1 (COG0403), GcvP2 (COG1003), GcvT (COG0404), GcvH (COG0509)
